Arachidonic acid metabolism in Sutterellaceae bacterium 4NBBH2 (metagenomic species pangenome msp_0239)
Subsystem of Gut microbiome atlas model msp_0239, a genome-scale metabolic model of Sutterellaceae bacterium 4NBBH2 (metagenomic species pangenome msp_0239). It holds 3 reactions.
The model file names no subsystems; reactions are grouped by the subsystem or pathway that their identifiers have in BiGG, VMH, KEGG or MetaCyc, so a group may be only a fragment of its pathway.

- 2 GSH + 5(S)-HPETE => H2O + Oxidized glutathione + 5-HETE in the cytosol. Glutathione: 5-HPETE oxidoreductase (EC 1.11.1.9), no gene assigned.
- 2 GSH + 15(S)-HPETE => H2O + Oxidized glutathione + 15(S)-HETE in the cytosol. Glutathione: 15-HPETE oxidoreductase (EC 1.11.1.9), no gene assigned.
- Leukotriene C4 + Amino acid <=> LTD4 + 5-L-Glutamyl amino acid in the cytosol. (5-Glutamyl)-peptide:amino-acid 5-glutamyltransferase (EC 2.3.2.2), no gene assigned.